7,8-dihydroneopterin triphosphate biosynthesis in Trichophyton benhamiae CBS 112371

Class: Cofactor biosynthesis. Proteins placed by automatic annotation (unreviewed entries).

Other members. Genes: ARB_06877 (D4AR48)
